Nitrogen metabolism - Penaeus chinensis (fleshy prawn)
KEGG pathway pchn00910
Organism: Penaeus chinensis (fleshy prawn) (Eukaryotes > Animals > other Arthropods > Crustaceans)
Genes are placed on KEGG's reference pathway by orthology. The organism may not use every step.
Class: Metabolism > Energy metabolism

Reactions
- Ammonia => L-Glutamine. ATP + L-Glutamate + Ammonia <=> ADP + Orthophosphate + L-Glutamine (R00253, EC 6.3.1.2). Catalysed by glutamine synthetase: 125037058, 125037059, 125037060, 125037061.
- L-Glutamate <=> Ammonia. L-Glutamate + NAD+ + H2O <=> 2-Oxoglutarate + Ammonia + NADH + H+ (R00243, EC 1.4.1.3). Catalysed by glutamate dehydrogenase (NAD(P)+): Gdh (125027610).
- L-Glutamate <=> Ammonia. L-Glutamate + NADP+ + H2O <=> 2-Oxoglutarate + Ammonia + NADPH + H+ (R00248, EC 1.4.1.3). Catalysed by glutamate dehydrogenase (NAD(P)+): Gdh.
- L-Glutamine => L-Glutamate. 2 L-Glutamate + NAD+ <=> L-Glutamine + 2-Oxoglutarate + NADH + H+ (R00093, EC 1.4.1.14). Catalysed by glutamate synthase (NADH): 125045218.
- CO2 => HCO3-. HCO3- + H+ <=> CO2 + H2O (R10092, EC 4.2.1.1). Catalysed by carbonic anhydrase: 125028657, 125029661, 125034835, 125043838; carbonic anhydrase: CAHbeta (125046779); carbonic anhydrase 2: 125034622, 125034623, 125034624, 125034625.
